Phospholipid metabolism in Pelotomaculum thermopropionicum SI

Class: Lipid metabolism. Proteins placed by automatic annotation (unreviewed entries).

Member: acyl phosphate:glycerol-3-phosphate acyltransferase (EC 2.3.1.275). Genes: plsY (PTH_1608, A5D1U5)
  an acyl phosphate + sn-glycerol 3-phosphate = a 1-acyl-sn-glycero-3-phosphate + phosphate [RHEA:34075]
